MapMan bin: RNA processing > organelle machinery > pre-mRNA splicing > plastidial RNA splicing > group-II intron splicing > CRS2-CAF splicing factor complexes
Species: Erigeron canadensis
Database: MapMan bin assignment (PLAZA 5.0)
Identifier: 16.11.4.1.1.9
Parent bin: RNA processing > organelle machinery > pre-mRNA splicing > plastidial RNA splicing > group-II intron splicing
Child terms with annotated genes: RNA processing > organelle machinery > pre-mRNA splicing > plastidial RNA splicing > group-II intron splicing > CRS2-CAF splicing factor complexes > component CRS2 (1); RNA processing > organelle machinery > pre-mRNA splicing > plastidial RNA splicing > group-II intron splicing > CRS2-CAF splicing factor complexes > component CAF (2)

RNA processing > organelle machinery > pre-mRNA splicing > plastidial RNA splicing > group-II intron splicing > CRS2-CAF splicing factor complexes > component CRS2 (1):
ECA232G0641

RNA processing > organelle machinery > pre-mRNA splicing > plastidial RNA splicing > group-II intron splicing > CRS2-CAF splicing factor complexes > component CAF (2):
ECA240G3615, ECA246G0197
